Fatty acid degradation - Devosia algicola
KEGG pathway dag00071
Organism: Devosia algicola (Prokaryotes > Bacteria > Alphaproteobacteria > Devosia)
Genes are placed on KEGG's reference pathway by orthology. The organism may not use every step.
Class: Metabolism > Lipid metabolism

[beta-Oxidation (module M00087, partly present)]
1) Palmitoyl-CoA => trans-Hexadec-2-enoyl-CoA. Palmitoyl-CoA + FAD <=> trans-Hexadec-2-enoyl-CoA + FADH2 (R01279, EC 1.3.99.-). Catalysed by acyl-CoA dehydrogenase: PSQ19_10045.
2) trans-Hexadec-2-enoyl-CoA <=> (S)-3-Hydroxyhexadecanoyl-CoA. (S)-3-Hydroxyhexadecanoyl-CoA <=> trans-Hexadec-2-enoyl-CoA + H2O (R04738, EC 4.2.1.17). Catalysed by 3-hydroxyacyl-CoA dehydrogenase / enoyl-CoA hydratase / 3-hydroxybutyryl-CoA epimerase: PSQ19_10035.
3) (S)-3-Hydroxyhexadecanoyl-CoA <=> 3-Oxopalmitoyl-CoA. (S)-3-Hydroxyhexadecanoyl-CoA + NAD+ <=> 3-Oxopalmitoyl-CoA + NADH + H+ (R04737, EC 1.1.1.35). Catalysed by 3-hydroxyacyl-CoA dehydrogenase / enoyl-CoA hydratase / 3-hydroxybutyryl-CoA epimerase: PSQ19_10035.
4) 3-Oxopalmitoyl-CoA <=> Tetradecanoyl-CoA + Acetyl-CoA. Reaction R03991. No gene is listed for this step.
5) Tetradecanoyl-CoA => trans-Tetradec-2-enoyl-CoA. Tetradecanoyl-CoA + FAD <=> trans-Tetradec-2-enoyl-CoA + FADH2 (R03990, EC 1.3.99.-). Catalysed by acyl-CoA dehydrogenase: PSQ19_10045.
6) trans-Tetradec-2-enoyl-CoA <=> (S)-3-Hydroxytetradecanoyl-CoA. (S)-3-Hydroxytetradecanoyl-CoA <=> trans-Tetradec-2-enoyl-CoA + H2O (R04740, EC 4.2.1.17). Catalysed by 3-hydroxyacyl-CoA dehydrogenase / enoyl-CoA hydratase / 3-hydroxybutyryl-CoA epimerase: PSQ19_10035.
7) (S)-3-Hydroxytetradecanoyl-CoA <=> 3-Oxotetradecanoyl-CoA. (S)-3-Hydroxytetradecanoyl-CoA + NAD+ <=> 3-Oxotetradecanoyl-CoA + NADH (R04739, EC 1.1.1.35). Catalysed by 3-hydroxyacyl-CoA dehydrogenase / enoyl-CoA hydratase / 3-hydroxybutyryl-CoA epimerase: PSQ19_10035.
8) 3-Oxotetradecanoyl-CoA <=> Lauroyl-CoA + Acetyl-CoA. Reaction R03858. No gene is listed for this step.
9) Lauroyl-CoA => 2-trans-Dodecenoyl-CoA. Lauroyl-CoA + FAD <=> 2-trans-Dodecenoyl-CoA + FADH2 (R03857, EC 1.3.99.-). Catalysed by acyl-CoA dehydrogenase: PSQ19_10045.
10) 2-trans-Dodecenoyl-CoA <=> (S)-3-Hydroxydodecanoyl-CoA. (S)-3-Hydroxydodecanoyl-CoA <=> 2-trans-Dodecenoyl-CoA + H2O (R04170, EC 4.2.1.17). Catalysed by 3-hydroxyacyl-CoA dehydrogenase / enoyl-CoA hydratase / 3-hydroxybutyryl-CoA epimerase: PSQ19_10035.
11) (S)-3-Hydroxydodecanoyl-CoA <=> 3-Oxododecanoyl-CoA. (S)-3-Hydroxydodecanoyl-CoA + NAD+ <=> 3-Oxododecanoyl-CoA + NADH + H+ (R04741, EC 1.1.1.35). Catalysed by 3-hydroxyacyl-CoA dehydrogenase / enoyl-CoA hydratase / 3-hydroxybutyryl-CoA epimerase: PSQ19_10035.
12) 3-Oxododecanoyl-CoA <=> Decanoyl-CoA + Acetyl-CoA. Reaction R04742. No gene is listed for this step.
13) Decanoyl-CoA => trans-Dec-2-enoyl-CoA. Decanoyl-CoA + FAD <=> trans-Dec-2-enoyl-CoA + FADH2 (R04754, EC 1.3.99.-). Catalysed by acyl-CoA dehydrogenase: PSQ19_10045.
14) trans-Dec-2-enoyl-CoA <=> (S)-Hydroxydecanoyl-CoA. (S)-Hydroxydecanoyl-CoA <=> trans-Dec-2-enoyl-CoA + H2O (R04744, EC 4.2.1.17). Catalysed by 3-hydroxyacyl-CoA dehydrogenase / enoyl-CoA hydratase / 3-hydroxybutyryl-CoA epimerase: PSQ19_10035.
15) (S)-Hydroxydecanoyl-CoA <=> 3-Oxodecanoyl-CoA. Reaction R04743. No gene is listed for this step.
16) 3-Oxodecanoyl-CoA <=> Octanoyl-CoA + Acetyl-CoA. Reaction R03778. No gene is listed for this step.
17) Octanoyl-CoA => trans-Oct-2-enoyl-CoA. Octanoyl-CoA + FAD <=> trans-Oct-2-enoyl-CoA + FADH2 (R03777, EC 1.3.99.-). Catalysed by acyl-CoA dehydrogenase: PSQ19_10045.
18) trans-Oct-2-enoyl-CoA <=> (S)-3-Hydroxyoctanoyl-CoA. (S)-3-Hydroxyoctanoyl-CoA <=> trans-Oct-2-enoyl-CoA + H2O (R04746, EC 4.2.1.17). Catalysed by 3-hydroxyacyl-CoA dehydrogenase / enoyl-CoA hydratase / 3-hydroxybutyryl-CoA epimerase: PSQ19_10035.
19) (S)-3-Hydroxyoctanoyl-CoA <=> 3-Oxooctanoyl-CoA. (S)-3-Hydroxyoctanoyl-CoA + NAD+ <=> 3-Oxooctanoyl-CoA + NADH + H+ (R04745, EC 1.1.1.35). Catalysed by 3-hydroxyacyl-CoA dehydrogenase / enoyl-CoA hydratase / 3-hydroxybutyryl-CoA epimerase: PSQ19_10035.
20) 3-Oxooctanoyl-CoA <=> Hexanoyl-CoA + Acetyl-CoA. Reaction R04747. No gene is listed for this step.
21) Hexanoyl-CoA => trans-Hex-2-enoyl-CoA. Hexanoyl-CoA + FAD <=> trans-Hex-2-enoyl-CoA + FADH2 (R04751, EC 1.3.99.-). Catalysed by acyl-CoA dehydrogenase: PSQ19_10045.
22) trans-Hex-2-enoyl-CoA <=> (S)-Hydroxyhexanoyl-CoA. (S)-Hydroxyhexanoyl-CoA <=> trans-Hex-2-enoyl-CoA + H2O (R04749, EC 4.2.1.17). Catalysed by 3-hydroxyacyl-CoA dehydrogenase / enoyl-CoA hydratase / 3-hydroxybutyryl-CoA epimerase: PSQ19_10035.
23) (S)-Hydroxyhexanoyl-CoA <=> 3-Oxohexanoyl-CoA. (S)-Hydroxyhexanoyl-CoA + NAD+ <=> 3-Oxohexanoyl-CoA + NADH + H+ (R04748, EC 1.1.1.35). Catalysed by 3-hydroxyacyl-CoA dehydrogenase / enoyl-CoA hydratase / 3-hydroxybutyryl-CoA epimerase: PSQ19_10035.
24) 3-Oxohexanoyl-CoA <=> Butanoyl-CoA + Acetyl-CoA. Acetyl-CoA + Butanoyl-CoA <=> CoA + 3-Oxohexanoyl-CoA (R01177, EC 2.3.1.9). Catalysed by acetyl-CoA C-acetyltransferase: PSQ19_01275, PSQ19_10030, PSQ19_16125.
25) Butanoyl-CoA => Crotonoyl-CoA. Butanoyl-CoA + FAD <=> FADH2 + Crotonoyl-CoA (R01175, EC 1.3.99.-). Catalysed by acyl-CoA dehydrogenase: PSQ19_10045.
26) Crotonoyl-CoA <=> (S)-3-Hydroxybutanoyl-CoA. (S)-3-Hydroxybutanoyl-CoA <=> Crotonoyl-CoA + H2O (R03026, EC 4.2.1.17). Catalysed by 3-hydroxyacyl-CoA dehydrogenase / enoyl-CoA hydratase / 3-hydroxybutyryl-CoA epimerase: PSQ19_10035.
27) (S)-3-Hydroxybutanoyl-CoA <=> Acetoacetyl-CoA. (S)-3-Hydroxybutanoyl-CoA + NAD+ <=> Acetoacetyl-CoA + NADH + H+ (R01975, EC 1.1.1.35). Catalysed by 3-hydroxyacyl-CoA dehydrogenase / enoyl-CoA hydratase / 3-hydroxybutyryl-CoA epimerase: PSQ19_10035.
28) Acetoacetyl-CoA <=> Acetyl-CoA. 2 Acetyl-CoA <=> CoA + Acetoacetyl-CoA (R00238, EC 2.3.1.9). Catalysed by acetyl-CoA C-acetyltransferase: PSQ19_01275, PSQ19_10030, PSQ19_16125.

[Further reactions]
Hexadecanoic acid <=> Palmitoyl-CoA. ATP + Hexadecanoic acid + CoA <=> AMP + Palmitoyl-CoA + Diphosphate (R01280, EC 6.2.1.3). Catalysed by long-chain-fatty-acid---CoA ligase: PSQ19_10050.
(S)-3-Hydroxybutanoyl-CoA <=> (R)-3-Hydroxybutanoyl-CoA (R03276, EC 5.1.2.3). Catalysed by 3-hydroxyacyl-CoA dehydrogenase / enoyl-CoA hydratase / 3-hydroxybutyryl-CoA epimerase: PSQ19_10035.

[Modules complete in this genome]
beta-Oxidation, acyl-CoA synthesis (M00086)
